A KEGG organism pathway
Organism: Acidocella sp. MX-AZ03 (Prokaryotes > Bacteria > Alphaproteobacteria > Acidocella)
Derived from the reference map by orthology, which does not show that the pathway is active here.

Reactions
- GTP => 2,5-Diamino-6-(5-phospho-D-ribosylamino)pyrimidin-4(3H)-one. GTP + 4 H2O <=> Formate + 2,5-Diamino-6-(5-phospho-D-ribosylamino)pyrimidin-4(3H)-one + 2 Orthophosphate (R00425, EC 3.5.4.25). Catalysed by GTP cyclohydrolase II: ribA (GT370_01080); 3,4-dihydroxy 2-butanone 4-phosphate synthase / GTP cyclohydrolase II: ribB (GT370_03960).
- 2,5-Diamino-6-(5-phospho-D-ribosylamino)pyrimidin-4(3H)-one => 5-Amino-6-(5'-phosphoribosylamino)uracil. 2,5-Diamino-6-(5-phospho-D-ribosylamino)pyrimidin-4(3H)-one + H2O <=> 5-Amino-6-(5'-phosphoribosylamino)uracil + Ammonia (R03459, EC 3.5.4.26). Catalysed by diaminohydroxyphosphoribosylaminopyrimidine deaminase / 5-amino-6-(5-phosphoribosylamino)uracil reductase: ribD (GT370_03950).
- 5-Amino-6-(5'-phosphoribosylamino)uracil => 5-Amino-6-(5'-phospho-D-ribitylamino)uracil. 5-Amino-6-(5'-phospho-D-ribitylamino)uracil + NADP+ <=> 5-Amino-6-(5'-phosphoribosylamino)uracil + NADPH + H+ (R03458, EC 1.1.1.193). Catalysed by diaminohydroxyphosphoribosylaminopyrimidine deaminase / 5-amino-6-(5-phosphoribosylamino)uracil reductase: ribD.
- D-Ribulose 5-phosphate => L-3,4-Dihydroxybutan-2-one 4-phosphate. D-Ribulose 5-phosphate <=> L-3,4-Dihydroxybutan-2-one 4-phosphate + Formate (R07281, EC 4.1.99.12). Catalysed by 3,4-dihydroxy 2-butanone 4-phosphate synthase / GTP cyclohydrolase II: ribB.
- 5-Amino-6-(1-D-ribitylamino)uracil + L-3,4-Dihydroxybutan-2-one 4-phosphate => 6,7-Dimethyl-8-(D-ribityl)lumazine. 5-Amino-6-(1-D-ribitylamino)uracil + L-3,4-Dihydroxybutan-2-one 4-phosphate <=> 6,7-Dimethyl-8-(D-ribityl)lumazine + 2 H2O + Orthophosphate (R04457, EC 2.5.1.78). Catalysed by 6,7-dimethyl-8-ribityllumazine synthase: GT370_03815, ribH (GT370_03965).
- Riboflavin => FMN. ATP + Riboflavin <=> ADP + FMN (R00549, EC 2.7.1.26). Catalysed by riboflavin kinase / FMN adenylyltransferase: GT370_11675.
- FMN => FAD. ATP + FMN <=> Diphosphate + FAD (R00161, EC 2.7.7.2). Catalysed by riboflavin kinase / FMN adenylyltransferase: GT370_11675.
- Reduced FMN => Dimethylbenzimidazole. Reduced FMN + Oxygen <=> Dimethylbenzimidazole + D-Erythrose 4-phosphate + H2O (R09083, EC 1.13.11.79). Catalysed by 5,6-dimethylbenzimidazole synthase: bluB (GT370_20575).

The pathway described above: Riboflavin metabolism - Acidocella sp. MX-AZ03
KEGG pathway acim00740
Class: Metabolism > Metabolism of cofactors and vitamins
